Pathway: Non-homologous end-joining - Streptomyces tabacisoli
KEGG pathway stac03450
Organism: Streptomyces tabacisoli (Prokaryotes > Bacteria > Actinomycetota > Streptomyces)
Derived from the reference map by orthology, which does not show that the pathway is active here.
Only part of this genome's gene assignments is listed here.
Class: Genetic Information Processing > Replication and repair

[Genes]
  ligD (ABII15_02940): bifunctional non-homologous end joining protein LigD [K01971; EC 6.5.1.1]
  ligD (ABII15_26070): bifunctional non-homologous end joining protein LigD [K01971; EC 6.5.1.1]
  ligD (ABII15_32780): bifunctional non-homologous end joining protein LigD [K01971; EC 6.5.1.1]
